A KEGG organism pathway
Organism: Acetobacterium woodii (Prokaryotes > Bacteria > Clostridia > Acetobacterium)
The steps and any description are KEGG's general ones. This genome's genes are matched to them by orthology.

Reactions:
  Daidzin => Daidzein. Daidzin + H2O <=> Daidzein + beta-D-Glucose (R13051, EC 3.2.1.21). Catalysed by beta-glucosidase: Awo_c16420.
  Genistin => Genistein. Genistin + H2O <=> Genistein + beta-D-Glucose (R13052, EC 3.2.1.21). Catalysed by beta-glucosidase: Awo_c16420.
  Isoquercitrin => Quercetin. Isoquercitrin + H2O <=> Quercetin + beta-D-Glucose (R13065, EC 3.2.1.21). Catalysed by beta-glucosidase: Awo_c16420.
  Naringenin 7-O-beta-D-glucoside => Naringenin. Naringenin 7-O-beta-D-glucoside + H2O <=> Naringenin + beta-D-Glucose (R13081, EC 3.2.1.21). Catalysed by beta-glucosidase: Awo_c16420.

This pathway is Degradation of flavonoids - Acetobacterium woodii.
KEGG pathway awo00946
Class: Metabolism > Biosynthesis of other secondary metabolites

Flavonoids are polyphenolic compounds with the C6-C3-C6 skeleton structure. Natural flavonoids, including their O-glycoside and C-glycoside forms, are synthesized as plant secondary metabolites and thus ubiquitously found in foods of plant origin. Because of the potential health benefits of dietary flavonoids, there has been much interest in characterizing the involvement of gut microbiome and identifying key metabolites and their interactions. For example, equol metabolized from soy products is known to have estrogenic activity.
